Adenosylcobalamin biosynthesis in Sphingomonas guangdongensis

Class: Cofactor biosynthesis. Proteins placed by automatic annotation (unreviewed entries).

Sub-pathway: adenosylcobalamin from cob(II)yrinate a,c-diamide
Step 2 of 7: corrinoid adenosyltransferase (EC 2.5.1.17). Genes: SAMN06297144_1647 (A0A285QXH3)
  2 cob(II)yrinate a,c diamide + reduced [electron-transfer flavoprotein] + 2 ATP = 2 adenosylcob(III)yrinate a,c-diamide + 2 triphosphate + oxidized [electron-transfer flavoprotein] + 3 H(+) [RHEA:11528]
  2 cob(II)alamin + reduced [electron-transfer flavoprotein] + 2 ATP = 2 adenosylcob(III)alamin + 2 triphosphate + oxidized [electron-transfer flavoprotein] + 3 H(+) [RHEA:28671]
